A KEGG organism pathway
Organism: Herbaspirillum sp. meg3 (Prokaryotes > Bacteria > Betaproteobacteria > Herbaspirillum)
Genes are placed on KEGG's reference pathway by orthology. The organism may not use every step.

[Reactions]
3-Oxo-OPC8-CoA => OPC6-CoA. OPC6-CoA + Acetyl-CoA <=> CoA + 3-Oxo-OPC8-CoA (R07891, EC 2.3.1.16). Catalysed by acetyl-CoA acyltransferase: hmeg3_22345.
3-Oxo-OPC6-CoA => OPC4-CoA. OPC4-CoA + Acetyl-CoA <=> CoA + 3-Oxo-OPC6-CoA (R07895, EC 2.3.1.16). Catalysed by acetyl-CoA acyltransferase: hmeg3_22345.
3-Oxo-OPC4-CoA => (+)-7-Isojasmonic acid CoA. (+)-7-Isojasmonic acid CoA + Acetyl-CoA <=> CoA + 3-Oxo-OPC4-CoA (R07899, EC 2.3.1.16). Catalysed by acetyl-CoA acyltransferase: hmeg3_22345.

The pathway described above: alpha-Linolenic acid metabolism - Herbaspirillum sp. meg3
KEGG pathway hee00592
Class: Metabolism > Lipid metabolism
